Glycolysis in Streptomyces coryli

Class: Carbohydrate degradation. Proteins placed by automatic annotation (unreviewed entries).

Sub-pathway: D-glyceraldehyde 3-phosphate and glycerone phosphate from D-glucose
Step 2 of 4: glucose-6-phosphate isomerase (EC 5.3.1.9). Genes: pgi (G5C51_26680, A0A6G4U852)
  alpha-D-glucose 6-phosphate = beta-D-fructose 6-phosphate [RHEA:11816]
Step 3 of 4: diphosphate--fructose-6-phosphate 1-phosphotransferase (EC 2.7.1.90). Genes: pfp (G5C51_31555, A0A6G4UB51)
  beta-D-fructose 6-phosphate + diphosphate = beta-D-fructose 1,6-bisphosphate + phosphate + H(+) [RHEA:13613]
Step 3 of 4: 6-phosphofructokinase (EC 2.7.1.11). Genes: pfkA (G5C51_32820, A0A6G4UBU2), pfkA (G5C51_42000, A0A6G4UF53)
  beta-D-fructose 6-phosphate + ATP = beta-D-fructose 1,6-bisphosphate + ADP + H(+) [RHEA:16109]
Step 4 of 4: fructose-bisphosphate aldolase (EC 4.1.2.13). Genes: fbaA (G5C51_19480, A0A6G4U454)
  beta-D-fructose 1,6-bisphosphate = D-glyceraldehyde 3-phosphate + dihydroxyacetone phosphate [RHEA:14729]

Sub-pathway: D-glyceraldehyde 3-phosphate from glycerone phosphate
Step 1 of 1: triose-phosphate isomerase (EC 5.3.1.1). Genes: tpiA (G5C51_33240, A0A6G4U9E5)
  D-glyceraldehyde 3-phosphate = dihydroxyacetone phosphate [RHEA:18585]

Sub-pathway: pyruvate from D-glyceraldehyde 3-phosphate
Step 2 of 5: phosphoglycerate kinase (EC 2.7.2.3). Genes: pgk (G5C51_33235, A0A6G4U9Q6)
  (2R)-3-phosphoglycerate + ATP = (2R)-3-phospho-glyceroyl phosphate + ADP [RHEA:14801]
Step 3 of 5: phosphoglycerate mutase (2,3-diphosphoglycerate-dependent) (EC 5.4.2.11); phosphoglycerate mutase (2,3-diphosphoglycerate-independent) (EC 5.4.2.12). Genes: gpmA (G5C51_40055, A0A6G4UE78)
  (2R)-2-phosphoglycerate = (2R)-3-phosphoglycerate [RHEA:15901]
Step 4 of 5: phosphopyruvate hydratase (EC 4.2.1.11). Genes: eno (G5C51_20455, A0A6G4U1W9), eno (G5C51_27535, A0A6G4U8Y3)
  (2R)-2-phosphoglycerate = phosphoenolpyruvate + H2O [RHEA:10164]
Step 5 of 5: pyruvate kinase (EC 2.7.1.40). Genes: pyk (G5C51_12515, A0A6G4U0F7), pyk (G5C51_38950, A0A6G4UCF9)
  pyruvate + ATP = phosphoenolpyruvate + ADP + H(+) [RHEA:18157]
